MapMan bin: Protein homeostasis > ubiquitin-proteasome system > ubiquitin-fold protein conjugation > ubiquitin conjugation (ubiquitylation)
Species: Capsicum annuum
Database: MapMan bin assignment (PLAZA 5.0)
Identifier: 19.2.2.1
Parent bin: Protein homeostasis > ubiquitin-proteasome system > ubiquitin-fold protein conjugation
Child terms with annotated genes: Protein homeostasis > ubiquitin-proteasome system > ubiquitin-fold protein conjugation > ubiquitin conjugation (ubiquitylation) > ubiquitin-fold protein (UBQ) (13); Protein homeostasis > ubiquitin-proteasome system > ubiquitin-fold protein conjugation > ubiquitin conjugation (ubiquitylation) > ubiquitin-activating E1 protein (UBA) (3); Protein homeostasis > ubiquitin-proteasome system > ubiquitin-fold protein conjugation > ubiquitin conjugation (ubiquitylation) > ubiquitin-conjugating E2 protein (UBC) (17); Protein homeostasis > ubiquitin-proteasome system > ubiquitin-fold protein conjugation > ubiquitin conjugation (ubiquitylation) > ubiquitin-ligase E3 activities (161); Protein homeostasis > ubiquitin-proteasome system > ubiquitin-fold protein conjugation > ubiquitin conjugation (ubiquitylation) > polyubiquitination (11); Protein homeostasis > ubiquitin-proteasome system > ubiquitin-fold protein conjugation > ubiquitin conjugation (ubiquitylation) > ubiquitin receptor regulatory protein (DA1) (7)

Protein homeostasis > ubiquitin-proteasome system > ubiquitin-fold protein conjugation > ubiquitin conjugation (ubiquitylation) > ubiquitin-fold protein (UBQ) (13):
CAN.G1041.28, CAN.G1051.1, CAN.G1076.13, CAN.G10790.1, CAN.G1110.9, CAN.G1311.2, CAN.G1687.5, CAN.G1888.1, CAN.G337.91, CAN.G363.36, CAN.G363.40, CAN.G888.1, CAN.G888.3

Protein homeostasis > ubiquitin-proteasome system > ubiquitin-fold protein conjugation > ubiquitin conjugation (ubiquitylation) > ubiquitin-activating E1 protein (UBA) (3):
CAN.G869.7, CAN.G1767.3, CAN.G1767.2

Protein homeostasis > ubiquitin-proteasome system > ubiquitin-fold protein conjugation > ubiquitin conjugation (ubiquitylation) > ubiquitin-conjugating E2 protein (UBC) (17):
- CAN.G1119.8
- CAN.G628.34
- CAN.G78.95
- CAN.G484.58
- CAN.G1711.15
- CAN.G162.11
- CAN.G790.54
- CAN.G742.34
- CAN.G635.25
- CAN.G206.126
- CAN.G358.25
- CAN.G65.109
- CAN.G1682.23
- CAN.G851.39
- CAN.G685.8
- CAN.G532.2
- CAN.G128.107

Protein homeostasis > ubiquitin-proteasome system > ubiquitin-fold protein conjugation > ubiquitin conjugation (ubiquitylation) > ubiquitin-ligase E3 activities (161):
CAN.G714.3, CAN.G689.27, CAN.G140.32, CAN.G623.17, CAN.G1571.6, CAN.G782.22, CAN.G371.118, CAN.G1522.10, CAN.G170.17, CAN.G327.9, CAN.G1522.7, CAN.G1008.25, CAN.G1870.4, CAN.G481.5, CAN.G628.64, CAN.G625.71, CAN.G124.13, CAN.G311.133, CAN.G574.1, CAN.G1186.43, CAN.G777.7, CAN.G449.14, CAN.G919.47, CAN.G856.8, CAN.G255.1,
CAN.G248.31, CAN.G568.6, CAN.G394.52, CAN.G869.30, CAN.G358.69, CAN.G473.33, CAN.G354.65, CAN.G171.8, CAN.G359.6, CAN.G321.17, CAN.G653.14, CAN.G582.11, CAN.G1041.43, CAN.G208.16, CAN.G1121.5, CAN.G481.53, CAN.G3221.1, CAN.G982.37, CAN.G1335.6, CAN.G140.35, CAN.G5.38, CAN.G689.29, CAN.G93.23, CAN.G837.19, CAN.G360.1,
CAN.G208.17, CAN.G32228.1, CAN.G170.20, CAN.G1269.1, CAN.G49.5, CAN.G75.4, CAN.G525.46, CAN.G206.198, CAN.G628.2, CAN.G184.45, CAN.G1682.13, CAN.G1569.10, CAN.G226.20, CAN.G953.2, CAN.G37.9, CAN.G193.8, CAN.G1164.44, CAN.G588.70, CAN.G1139.11, CAN.G1455.4, CAN.G1239.3, CAN.G890.32, CAN.G1569.12, CAN.G1089.4, CAN.G79.38,
CAN.G1039.12, CAN.G170.77, CAN.G905.7, CAN.G1076.32, CAN.G1443.9, CAN.G1830.6, CAN.G65.177, CAN.G1202.9, CAN.G628.3, CAN.G1569.8, CAN.G327.1, CAN.G585.37, CAN.G140.45, CAN.G1659.2, CAN.G874.23, CAN.G184.43, CAN.G170.71, CAN.G1569.11, CAN.G1551.3, CAN.G836.1, CAN.G1634.1, CAN.G394.51, CAN.G1682.14, CAN.G1147.4, CAN.G138.5,
CAN.G946.4, CAN.G128.51, CAN.G170.72, CAN.G1522.5, CAN.G1569.9, CAN.G206.57, CAN.G749.27, CAN.G1801.9, CAN.G170.21, CAN.G680.24, CAN.G185.5, CAN.G245.8, CAN.G1002.7, CAN.G141.4, CAN.G608.20, CAN.G574.2, CAN.G553.15, CAN.G226.16, CAN.G1003.6, CAN.G575.16, CAN.G11.17, CAN.G438.90, CAN.G38.8, CAN.G715.6, CAN.G442.10,
CAN.G104.12, CAN.G170.74, CAN.G961.3, CAN.G322.103, CAN.G853.12, CAN.G1634.2, CAN.G1310.9, CAN.G1334.5, CAN.G1313.1, CAN.G1415.27, CAN.G186.13, CAN.G1132.6, CAN.G631.21, CAN.G74.27, CAN.G853.31, CAN.G837.29, CAN.G74.28, CAN.G1492.3, CAN.G74.26, CAN.G442.7, CAN.G1415.7, CAN.G781.30, CAN.G359.11, CAN.G1259.3, CAN.G2440.1,
CAN.G411.41, CAN.G589.1, CAN.G839.2, CAN.G1693.9, CAN.G282.11, CAN.G62.19, CAN.G321.16, CAN.G714.4, CAN.G888.11, CAN.G790.75, CAN.G1340.6

Protein homeostasis > ubiquitin-proteasome system > ubiquitin-fold protein conjugation > ubiquitin conjugation (ubiquitylation) > polyubiquitination (11):
CAN.G841.6 CAN.G829.2 CAN.G1310.9 CAN.G463.2 CAN.G62.29 CAN.G1013.10 CAN.G574.44 CAN.G1259.3 CAN.G1141.2 CAN.G397.37 CAN.G473.33

Protein homeostasis > ubiquitin-proteasome system > ubiquitin-fold protein conjugation > ubiquitin conjugation (ubiquitylation) > ubiquitin receptor regulatory protein (DA1) (7):
- CAN.G1207.7
- CAN.G233.2
- CAN.G371.122
- CAN.G523.69
- CAN.G523.70
- CAN.G836.8
- CAN.G945.10
